Organism: Oryza brachyantha
Source: MapMan bin assignment (PLAZA 5.0)

Genes assigned to this bin (5):
LOC102703116, LOC102707119, OB02G38560, OB02G38580, OB06G18950

MapMan bin: Lipid metabolism > lipid droplet-associated activities > peroxygenase (CALEOSIN/CLO/PXG)
Identifier: 5.9.3
Parent bin: Lipid metabolism > lipid droplet-associated activities
